Propanoate metabolism in Chaetoceros neogracilis
Subsystem of Chaetoceros_gracilis_photo (zimmermann-kogadeeva-group/Practical_Metabolic_modelling), a genome-scale metabolic model of Chaetoceros neogracilis. It holds 5 reactions and 4 genes.
The model file names no subsystems; reactions are grouped by the subsystem or pathway that their identifiers have in BiGG, VMH, KEGG or MetaCyc, so a group may be only a fragment of its pathway.

reaction | equation | compartment | EC | gene rule | PMID
OCDOR: 3_oxopropionyl_CoA:NAD oxidoreductase | Malonyl-CoA + NADPH + 6 H+ <-> 3-Oxopropionyl-CoA + NADP+ + H2O | cytosol | - | - | -
HPCOR: 3_hydroxypropionyl_CoA:NADP oxidoreductase | 3-Oxopropionyl-CoA + NADPH <-> 3 H+ + 3-Hydroxypropionyl-CoA + NADP+ | cytosol | 1.1.1.- | - | -
HPHL: 3_Hydroxypropionyl_CoA hydro_lyase | 3-Hydroxypropionyl-CoA <-> Acrylyl CoA + H2O | cytosol | 4.2.1.116, 4.2.1.17 | g14583_t1 or g9858_t1 | -
PPCOAOm: Propanoyl-CoA:(acceptor) 2,3-oxidoreductase | FAD, oxidized + Propanoyl-CoA <-> FADH2, reduced + Acrylyl CoA | cytosol | 1.3.8.7 | g11239_t1 or g3495_t1 | -
ACCAHm: 1-aminocyclopropane-1-carboxylate aminohydrolase (isomerizing), mitochondria | 1-Aminocyclopropane-1-carboxylate + H2O <-> 2-Oxobutanoate + NH4+ | cytosol | 3.5.99.7 | - | -